MapMan bin: Lipid metabolism > lipid trafficking > endoplasmic reticulum-plastid lipid transfer > phospholipid transverse translocation
Species: Brassica rapa
Database: MapMan bin assignment (PLAZA 5.0)
Identifier: 5.8.2.1
Parent bin: Lipid metabolism > lipid trafficking > endoplasmic reticulum-plastid lipid transfer
Child terms with annotated genes: Lipid metabolism > lipid trafficking > endoplasmic reticulum-plastid lipid transfer > phospholipid transverse translocation > ALA-ALIS flippase complex (28); Lipid metabolism > lipid trafficking > endoplasmic reticulum-plastid lipid transfer > phospholipid transverse translocation > phospholipid scramblase (1)

Lipid metabolism > lipid trafficking > endoplasmic reticulum-plastid lipid transfer > phospholipid transverse translocation > ALA-ALIS flippase complex (28):
BraA01t03023Z, BraA02t06860Z, BraA02t08411Z, BraA03t09565Z, BraA03t12933Z, BraA03t15664Z, BraA05t20660Z, BraA05t22476Z, BraA06t24049Z, BraA06t27005Z, BraA06t27182Z, BraA06t27607Z, BraA07t29047Z, BraA07t30054Z, BraA07t30358Z, BraA07t30813Z, BraA07t31104Z, BraA07t31439Z, BraA08t32057Z, BraA08t32058Z, BraA08t32159Z, BraA09t37816Z, BraA09t39590Z, BraA09t41407Z, BraA09t41464Z,
BraA09t41674Z, BraA09t41852Z, BraA10t45164Z

Lipid metabolism > lipid trafficking > endoplasmic reticulum-plastid lipid transfer > phospholipid transverse translocation > phospholipid scramblase (1):
BraA03t13587Z
